EMBL GEMs Siphonobacter aquaeclarae DSM 21668: Riboflavin metabolism
Organism: Siphonobacter aquaeclarae DSM 21668
3 reactions and 2 genes.
The model file names no subsystems; reactions are grouped by the subsystem or pathway that their identifiers have in BiGG, VMH, KEGG or MetaCyc, so a group may be only a fragment of its pathway.

reaction | equation | compartment | EC | gene rule | PMID
ACP1_FMN: ACP1 FMN | FMN + H2O -> Phosphate + Riboflavin | cytosol | 3.1.3.2 | WP_093203907.1 | -
GTPCII: GTP cyclohydrolase II | GTP + 3 H2O -> Formate + 2 H+ + Diphosphate + 2 5 Diamino 6 hydroxy 4 5 phosphoribosylamino pyrimidine | cytosol | - | - | -
DHPPDA: Diaminohydroxyphosphoribosylaminopyrimidine deaminase | H+ + H2O + 2 5 Diamino 6 hydroxy 4 5 phosphoribosylamino pyrimidine -> 5-Amino-6-(5'-phosphoribosylamino)uracil + Ammonium | cytosol | - | WP_093207595.1 | -